Fatty acid elongation in Streptomyces hygroscopicus subsp. jinggangensis (strain 5008)
Subsystem of Path2Models BMID000000142356, a genome-scale metabolic model of Streptomyces hygroscopicus subsp. jinggangensis (strain 5008). It holds 20 reactions and 19 genes.
The model assigns no subsystems; reactions are grouped by the KEGG pathway of their KEGG reaction, so a group may be only a fragment of its pathway. Arrows are two-way because the pipeline did not curate directions.

reaction | equation | compartment | EC | gene rule | PMID
MNXR343_i: butanoyl-CoA:acetyl-CoA C-butanoyltransferase | CoA + 3-oxohexanoyl-CoA <=> acetyl-CoA(4-) + butanoyl-CoA | intracellular | 2.3.1.155, 2.3.1.16, 2.3.1.9 | SHJG_3498 or SHJG_3829 or SHJG_4552 or SHJG_6479 or SHJG_7625 | -
MNXR2901_i: (S)-hydroxyhexanoyl-CoA:NAD+ oxidoreductase | H(+) + NADH(2-) + 3-oxohexanoyl-CoA <=> (S)-3-hydroxyhexanoyl-CoA + NAD(+) | intracellular | 1.1.1.211, 1.1.1.35 | SHJG_7626 | -
MNXR1866_i: (S)-Hydroxyhexanoyl-CoA hydro-lyase | H2O + trans-hex-2-enoyl-CoA <=> (S)-3-hydroxyhexanoyl-CoA | intracellular | 4.2.1.-, 4.2.1.17, 4.2.1.74 | SHJG_4758 or SHJG_7626 or SHJG_7767 | -
MNXR2902_i: (S)-hydroxyoctanoyl-CoA:NAD+ oxidoreductase | H(+) + NADH(2-) + 3-oxooctanoyl-CoA <=> (S)-3-hydroxyoctanoyl-CoA + NAD(+) | intracellular | 1.1.1.211, 1.1.1.35 | SHJG_7626 | -
MNXR1867_i: (S)-Hydroxyoctanoyl-CoA hydro-lyase | H2O + trans-oct-2-enoyl-CoA <=> (S)-3-hydroxyoctanoyl-CoA | intracellular | 4.2.1.17, 4.2.1.74 | SHJG_4758 or SHJG_7626 or SHJG_7767 | -
MNXR2903_i: (S)-hydroxydecanoyl-CoA:NAD+ oxidoreductase | H(+) + NADH(2-) + 3-oxodecanoyl-CoA <=> (S)-3-hydroxydecanoyl-CoA + NAD(+) | intracellular | 1.1.1.211, 1.1.1.35 | SHJG_7626 | -
MNXR1868_i: (S)-Hydroxydecanoyl-CoA hydro-lyase | H2O + trans-dec-2-enoyl-CoA <=> (S)-3-hydroxydecanoyl-CoA | intracellular | 4.2.1.17, 4.2.1.74 | SHJG_4758 or SHJG_7626 or SHJG_7767 | -
MNXR2904_i: (S)-3-hydroxydodecanoyl-CoA:NAD+ oxidoreductase | H(+) + NADH(2-) + 3-oxolauroyl-CoA <=> (S)-3-hydroxylauroyl-CoA + NAD(+) | intracellular | 1.1.1.211, 1.1.1.35 | SHJG_7626 | -
MNXR1869_i: (S)-3-Hydroxydodecanoyl-CoA hydro-lyase | H2O + trans-dodec-2-enoyl-CoA(4-) <=> (S)-3-hydroxylauroyl-CoA | intracellular | 4.2.1.17, 4.2.1.74 | SHJG_4758 or SHJG_7626 or SHJG_7767 | -
MNXR2905_i: (S)-3-Hydroxytetradecanoyl-CoA:NAD+ oxidoreductase | H(+) + NADH(2-) + 3-oxotetradecanoyl-CoA <=> (S)-3-hydroxytetradecanoyl-CoA + NAD(+) | intracellular | 1.1.1.211, 1.1.1.35 | SHJG_7626 | -
MNXR1870_i: (S)-3-Hydroxytetradecanoyl-CoA hydro-lyase | H2O + trans-tetradec-2-enoyl-CoA <=> (S)-3-hydroxytetradecanoyl-CoA | intracellular | 4.2.1.17, 4.2.1.74 | SHJG_4758 or SHJG_7626 or SHJG_7767 | -
MNXR2906_i: (S)-3-Hydroxyhexadecanoyl-CoA:NAD+ oxidoreductase | H(+) + NADH(2-) + 3-oxopalmitoyl-CoA(4-) <=> NAD(+) + (S)-3-hydroxypalmitoyl-CoA | intracellular | 1.1.1.211, 1.1.1.35 | SHJG_7626 | -
MNXR1871_i: (S)-3-Hydroxyhexadecanoyl-CoA hydro-lyase | H2O + (E)-hexadec-2-enoyl-CoA <=> (S)-3-hydroxypalmitoyl-CoA | intracellular | 4.2.1.17, 4.2.1.74 | SHJG_4758 or SHJG_7626 or SHJG_7767 | -
MNXR14765_i: hexadecanoyl-CoA:NADP+ trans-2-oxidoreductase | H(+) + (E)-hexadec-2-enoyl-CoA + NADPH <=> NADP(+) + palmitoyl-CoA | intracellular | 1.3.1.38, 1.3.1.8 | SHJG_1655 | -
MNXR15513_i: trans-Tetradec-2-enoyl-CoA reductase | H(+) + NADPH + trans-tetradec-2-enoyl-CoA <=> myristoyl-CoA(4-) + NADP(+) | intracellular | 1.3.1.38, 1.3.1.8 | SHJG_1655 | -
MNXR15466_i: trans-Dodec-2-enoyl-CoA reductase | H(+) + NADPH + trans-dodec-2-enoyl-CoA(4-) <=> lauroyl-CoA(4-) + NADP(+) | intracellular | 1.3.1.38, 1.3.1.8 | SHJG_1655 | -
MNXR15771_i: trans-Dec-2-enoyl-CoA reductase | H(+) + trans-dec-2-enoyl-CoA + NADPH <=> decanoyl-CoA + NADP(+) | intracellular | 1.3.1.38, 1.3.1.8 | SHJG_1655 | -
MNXR11079_i: trans-Oct-2-enoyl-CoA reductase | H(+) + NADPH + trans-oct-2-enoyl-CoA <=> octanoyl-CoA(4-) + NADP(+) | intracellular | 1.3.1.38, 1.3.1.8 | SHJG_1655 | -
MNXR11078_i: trans-Hex-2-enoyl-CoA reductase | H(+) + NADPH + trans-hex-2-enoyl-CoA <=> NADP(+) + hexanoyl-CoA | intracellular | 1.3.1.38, 1.3.1.8 | SHJG_1655 | -
MNXR1988_i: Palmitoyl-CoA hydrolase | H2O + palmitoyl-CoA <=> H(+) + palmitate + CoA | intracellular | 3.1.2.2, 3.1.2.22 | SHJG_2598 or SHJG_4274 or SHJG_1707 or SHJG_3138 or SHJG_3614 or SHJG_4051 or SHJG_4221 or SHJG_5679 or SHJG_7507 or SHJG_7694 | -

Genes: SHJG_3498, SHJG_3829, SHJG_4552, SHJG_6479, SHJG_7625, SHJG_7626, SHJG_4758, SHJG_7767, SHJG_2598, SHJG_4274, SHJG_1707, SHJG_3138, SHJG_3614, SHJG_4051, SHJG_4221, SHJG_5679, SHJG_7507, SHJG_7694, SHJG_1655